A KEGG organism pathway
Organism: Thermoclostridium stercorarium subsp. stercorarium DSM 8532 (Prokaryotes > Bacteria > Clostridia > Thermoclostridium)
Genes are placed on KEGG's reference pathway by orthology. The organism may not use every step.

[Reaction sequence 1]
1) L-Arginine => Agmatine. L-Arginine <=> Agmatine + CO2 (R00566, EC 4.1.1.19). Catalysed by arginine decarboxylase: speA2 (Cst_c18000).
2) Agmatine => Putrescine. Agmatine + H2O <=> Putrescine + Urea (R01157, EC 3.5.3.11). Catalysed by agmatinase: speB (Cst_c17980).
3) New starting compound: S-Adenosyl-L-methionine => S-Adenosylmethioninamine. S-Adenosyl-L-methionine + H+ <=> S-Adenosylmethioninamine + CO2 (R00178, EC 4.1.1.50). Catalysed by S-adenosylmethionine decarboxylase: speD (Cst_c23240).
4) S-Adenosylmethioninamine + Putrescine => Spermidine. S-Adenosylmethioninamine + Putrescine <=> 5'-Methylthioadenosine + Spermidine (R01920, EC 2.5.1.16). Catalysed by spermidine synthase: speE1 (Cst_c17990), speE2 (Cst_c23250).

[Reaction sequence 2]
1) L-Glutamate => L-Glutamyl 5-phosphate. ATP + L-Glutamate <=> ADP + L-Glutamyl 5-phosphate (R00239, EC 2.7.2.11). Catalysed by glutamate 5-kinase: proB (Cst_c25730).
2) L-Glutamyl 5-phosphate => L-Glutamate 5-semialdehyde. L-Glutamate 5-semialdehyde + Orthophosphate + NADP+ <=> L-Glutamyl 5-phosphate + NADPH + H+ (R03313, EC 1.2.1.41). Catalysed by glutamate-5-semialdehyde dehydrogenase: proA (Cst_c15590).
3) L-Glutamate 5-semialdehyde <=> (S)-1-Pyrroline-5-carboxylate. L-Glutamate 5-semialdehyde <=> (S)-1-Pyrroline-5-carboxylate + H2O (R03314). Non-enzymatic.
4) (S)-1-Pyrroline-5-carboxylate <=> L-Proline. L-Proline + NADP+ <=> (S)-1-Pyrroline-5-carboxylate + NADPH + H+ (R01251, EC 1.5.1.2). Catalysed by pyrroline-5-carboxylate reductase: proC (Cst_c14750).

[Further reactions]
N4-Acetylaminobutanal => 4-Acetamidobutanoate. N4-Acetylaminobutanal + NAD+ + H2O <=> 4-Acetamidobutanoate + NADH + H+ (R05050, EC 1.2.1.3). Catalysed by aldehyde dehydrogenase (NAD+): alkH (Cst_c21730).
(S)-1-Pyrroline-5-carboxylate <=> L-Proline. L-Proline + NAD+ <=> (S)-1-Pyrroline-5-carboxylate + NADH + H+ (R01248, EC 1.5.1.2). Catalysed by pyrroline-5-carboxylate reductase: proC.
4-Aminobutyraldehyde => 4-Aminobutanoate. 4-Aminobutyraldehyde + NADP+ + H2O <=> 4-Aminobutanoate + NADPH + H+ (R01986, EC 1.2.1.3). Catalysed by aldehyde dehydrogenase (NAD+): alkH.
4-Aminobutyraldehyde => 4-Aminobutanoate. 4-Aminobutyraldehyde + NAD+ + H2O <=> 4-Aminobutanoate + NADH + H+ (R02549, EC 1.2.1.3). Catalysed by aldehyde dehydrogenase (NAD+): alkH.
Carboxyspermidine => Spermidine. Carboxyspermidine <=> Spermidine + CO2 (R09081, EC 4.1.1.96). Catalysed by carboxynorspermidine decarboxylase: Cst_c17960.
Agmatine => N1-[(S)-3-amino-3-carboxypropyl]agmatine. N1-[(S)-3-amino-3-carboxypropyl]agmatine + NADP+ + H2O <=> Agmatine + L-Aspartate 4-semialdehyde + NADPH + H+ (R13291, EC 1.5.1.55). Catalysed by carboxyaminopropylagmatine dehydrogenase: Cst_c17970.
N1-[(S)-3-amino-3-carboxypropyl]agmatine => N1-(3-Aminopropyl)agmatine. N1-[(S)-3-amino-3-carboxypropyl]agmatine <=> N1-(3-Aminopropyl)agmatine + CO2 (R13284, EC 4.1.1.127). Catalysed by carboxyaminopropylagmatine decarboxylase: Cst_c17960.
L-1-Pyrroline-3-hydroxy-5-carboxylate => Hydroxyproline. Hydroxyproline + NAD+ <=> L-1-Pyrroline-3-hydroxy-5-carboxylate + NADH + H+ (R03291, EC 1.5.1.2). Catalysed by pyrroline-5-carboxylate reductase: proC.
L-1-Pyrroline-3-hydroxy-5-carboxylate => Hydroxyproline. Hydroxyproline + NADP+ <=> L-1-Pyrroline-3-hydroxy-5-carboxylate + NADPH + H+ (R03293, EC 1.5.1.2). Catalysed by pyrroline-5-carboxylate reductase: proC.
Carboxynorspermidine => Norspermidine. Carboxynorspermidine <=> Norspermidine + CO2 (R09082, EC 4.1.1.96). Catalysed by carboxynorspermidine decarboxylase: Cst_c17960.

[Compounds on the reference map, across all species]
Peptide; S-Adenosyl-L-methionine; Pyruvate; L-Glutamate; Glyoxylate; L-Arginine; L-Ornithine; Urea; Putrescine; L-Proline; Agmatine; Sarcosine; p-Coumaroyl-CoA; Creatine; Spermidine; 4-Aminobutanoate; Feruloyl-CoA; 5-Aminopentanoate; N-Carbamoylputrescine; L-Aspartate 4-semialdehyde; Nitric oxide; 4-Aminobutyraldehyde; Guanidinoacetate; Spermine; D-Proline; Creatinine; Homocarnosine; 1,3-Diaminopropane; 4-Guanidinobutanoate; N-Carbamoylsarcosine; 5-Amino-2-oxopentanoic acid; S-Adenosylmethioninamine; Hydroxyproline; L-Glutamate 5-semialdehyde; N-Acetyl-L-glutamate 5-semialdehyde; Nopaline; Phosphocreatine; N-Methylhydantoin; 4-Guanidinobutanal; N-Acetylputrescine; 4-Acetamidobutanoate; 4-Guanidinobutanamide; Phosphoguanidinoacetate; L-Glutamyl 5-phosphate; N2-Succinyl-L-arginine; Norspermidine; N2-Succinyl-L-ornithine; 1-Pyrroline-2-carboxylate; 5-Guanidino-2-oxopentanoate; (S)-1-Pyrroline-5-carboxylate; Octopine; L-1-Pyrroline-3-hydroxy-5-carboxylate; trans-3-Hydroxy-L-proline; N-Succinyl-L-glutamate; N-Succinyl-L-glutamate 5-semialdehyde; N(omega)-Hydroxyarginine; N4-Acetylaminobutanal; L-4-Hydroxyglutamate semialdehyde; L-Arginine phosphate; (4R)-4-Hydroxy-2-oxoglutarate; L-erythro-4-Hydroxyglutamate; Feruloylputrescine; gamma-L-Glutamylputrescine; gamma-Glutamyl-gamma-aminobutyraldehyde; 4-(L-gamma-Glutamylamino)butanoate; Carboxyspermidine; Carboxynorspermidine; p-Coumaroylputrescine; cis-3-Hydroxy-L-proline; N1-(3-Aminopropyl)agmatine; N1-[(S)-3-amino-3-carboxypropyl]agmatine

This pathway is Arginine and proline metabolism - Thermoclostridium stercorarium subsp. stercorarium DSM 8532.
KEGG pathway css00330
Class: Metabolism > Amino acid metabolism

[Modules complete in this genome]
Polyamine biosynthesis, arginine => agmatine => putrescine => spermidine (M00133)
Proline biosynthesis, glutamate => proline (M00015)

[Related pathways]
Citrate cycle (TCA cycle); Arginine biosynthesis; Alanine, aspartate and glutamate metabolism; Glycine, serine and threonine metabolism; Cysteine and methionine metabolism; Lysine degradation; D-Amino acid metabolism; Glutathione metabolism; Glyoxylate and dicarboxylate metabolism; Butanoate metabolism; Pantothenate and CoA biosynthesis
